EMBL GEMs Roseibaca calidilacus HL 91: Nucleotides
Organism: Roseibaca calidilacus HL 91
4 reactions and 4 genes.
The model file names no subsystems; reactions are grouped by the subsystem or pathway that their identifiers have in BiGG, VMH, KEGG or MetaCyc, so a group may be only a fragment of its pathway.

1. Adenylate kinase (d form) (ADKd)
   DAMP + DATP <-> 2 DADP  (cytosol)
   Genes: WP_072244327.1

2. Adenylate kinase (CPK1)
   CMP + CTP <-> 2 CDP  (cytosol)
   Genes: WP_072246574.1

3. Adenylate kinase (CYTK2_1)
   CTP + DCMP <-> CDP + DCDP  (cytosol)
   Genes: WP_072246574.1

4. Sulfate adenylyltransferase (SADT), EC 2.7.7.4
   ATP + H+ + Sulfate -> Adenosine 5'-phosphosulfate + Diphosphate  (cytosol)
   Genes: WP_072245412.1 and WP_072245413.1